Clusters of the STRING functional association network
Organism: Mesotoga prima MesG1.Ag.4.2

Mixed, incl. Histidine catabolic process, and Pyruvate kinase, C-terminal: hutI, rlmH, AFK06084.1, AFK06616.1, AFK06698.1, AFK06699.1, AFK06700.1, AFK06701.1, AFK06702.1, AFK06703.1, AFK06704.1, hutU, AFK06706.1, AFK06898.1, AFK06899.1
Mixed, incl. DegV, and Glycoside hydrolase superfamily: AFK06698.1, AFK06699.1, AFK06700.1, AFK06701.1, AFK06702.1
Histidine metabolism, and Alpha/beta knot methyltransferases: hutI, rlmH, AFK06084.1, AFK06616.1, hutU
Mixed, incl. Amino acid ABC transporter, permease protein, 3-TM domain, and Solute-binding protein family 3, conserved site: AFK06614.1, AFK06615.1, AFK06617.1, AFK06618.1, AFK06619.1, AFK06620.1, AFK06622.1, AFK06623.1, AFK06667.1, AFK06668.1, AFK06669.1, AFK06671.1, AFK06672.1, AFK06673.1, AFK06674.1
Amino acid ABC transporter, permease protein, 3-TM domain, and Solute-binding protein family 3, conserved site: AFK06617.1, AFK06618.1, AFK06619.1, AFK06620.1, AFK06667.1, AFK06668.1, AFK06669.1
Mixed, incl. Methionine transport, and Peptidoglycan-based cell wall: AFK06221.1, AFK06222.1, AFK06223.1, AFK06224.1, AFK06225.1, AFK08261.1, metN, AFK08263.1, AFK08264.1, AFK08265.1, AFK08266.1, AFK08267.1, AFK08270.1, AFK08271.1, AFK08272.1, AFK08274.1, AFK08275.1
Mostly uncharacterized, incl. Methionine transport, and YjbQ-like superfamily: AFK08261.1, metN, AFK08263.1, AFK08264.1, AFK08265.1, AFK08266.1, AFK08267.1, AFK08270.1, AFK08271.1, AFK08272.1, AFK08274.1, AFK08275.1
Mixed, incl. YjbQ-like superfamily, and Phospholipid methyltransferase: AFK08264.1, AFK08265.1, AFK08266.1, AFK08267.1, AFK08270.1, AFK08271.1, AFK08272.1
Mixed, incl. Methionine transport, and WD40/YVTN repeat-like-containing domain superfamily: AFK06221.1, AFK06222.1, AFK06223.1, AFK06224.1, AFK06225.1
Mostly uncharacterized, incl. Alpha/Beta hydrolase fold, and Beta-lactamase: AFK05844.1, AFK05845.1, AFK05846.1, AFK05847.1, AFK05848.1, AFK06210.1, AFK06211.1, AFK06666.1, AFK06726.1, AFK06901.1, AFK06902.1, AFK06904.1, AFK06991.1, AFK06992.1, AFK07234.1, AFK07235.1, AFK07423.1, AFK07593.1, AFK07594.1, AFK07709.1, AFK07710.1, AFK07711.1, AFK07712.1, AFK07751.1, AFK07752.1, AFK07753.1, AFK07757.1, AFK07822.1, AFK07901.1, AFK07904.1, AFK07961.1, AFK07962.1, AFK07965.1, AFK08046.1, AFK08047.1, AFK08061.1, AFK08062.1, AFK08081.1, AFK08082.1, AFK08083.1, AFK08105.1, AFK08106.1, AFK08114.1, AFK08153.1, AFK08202.1, AFK08203.1, AFK08204.1, AFK08205.1, murQ, AFK08207.1, AFK08208.1, AFK08209.1, AFK08233.1
Mixed, incl. Beta-lactamase, and Alpha/Beta hydrolase fold: AFK06666.1, AFK06726.1, AFK06901.1, AFK06902.1, AFK06904.1, AFK06991.1, AFK06992.1, AFK07234.1, AFK07235.1, AFK07594.1, AFK07709.1, AFK07710.1, AFK07711.1, AFK07712.1, AFK07822.1, AFK07901.1, AFK07904.1, AFK07965.1, AFK08046.1, AFK08047.1, AFK08105.1, AFK08106.1, AFK08114.1, AFK08202.1, AFK08203.1, AFK08204.1, AFK08205.1, murQ, AFK08207.1, AFK08208.1, AFK08209.1, AFK08233.1
Beta-lactamase, and Alpha/Beta hydrolase fold: AFK06726.1, AFK06991.1, AFK06992.1, AFK07234.1, AFK07235.1, AFK07594.1, AFK07822.1, AFK07901.1, AFK07904.1, AFK07965.1, AFK08105.1, AFK08106.1, AFK08114.1, AFK08233.1
Mixed, incl. Acetyltransferase (GNAT) domain, and Xaa-Pro dipeptidyl-peptidase-like domain: AFK07234.1, AFK07235.1, AFK07901.1, AFK07965.1, AFK08233.1
Mixed, incl. Antibiotic metabolic process, and Amylo-alpha-1,6-glucosidase: AFK06991.1, AFK06992.1, AFK08105.1, AFK08106.1, AFK08114.1
Mixed, incl. Protein of unknown function (DUF1343), and UbiC transcription regulator-associated: AFK06666.1, AFK08046.1, AFK08047.1, AFK08202.1, AFK08203.1, AFK08204.1, AFK08205.1, murQ, AFK08207.1, AFK08208.1, AFK08209.1
Amino sugar metabolic process, and Glycoside hydrolase, family 3, N-terminal: AFK08202.1, AFK08205.1, murQ, AFK08207.1, AFK08208.1
Mixed, incl. Xenobiotic transport, and Sterol carrier protein domain: AFK05844.1, AFK05845.1, AFK05846.1, AFK05847.1, AFK05848.1, AFK06210.1, AFK06211.1, AFK07423.1, AFK07593.1, AFK07751.1, AFK07752.1, AFK07753.1, AFK07757.1, AFK07961.1, AFK07962.1, AFK08061.1, AFK08062.1, AFK08081.1, AFK08082.1, AFK08083.1, AFK08153.1
Mostly uncharacterized, incl. Cupin domain, and OsmC/Ohr family: AFK05844.1, AFK05845.1, AFK05846.1, AFK05847.1, AFK05848.1, AFK07751.1, AFK07752.1, AFK07753.1, AFK07757.1, AFK08081.1, AFK08082.1, AFK08083.1
Mixed, incl. OsmC/Ohr family, and Mechanosensitive ion channel: AFK07751.1, AFK07752.1, AFK07753.1, AFK07757.1, AFK08081.1, AFK08082.1, AFK08083.1
Mixed, incl. Cupin domain, and Lysyltransferase activity: AFK05844.1, AFK05845.1, AFK05846.1, AFK05847.1, AFK05848.1
Mixed, incl. Transposition, and tRNA pseudouridine synthesis: AFK06569.1, truB, rbfA, AFK06572.1, AFK06573.1
Xenobiotic transport, and MarR-type HTH domain: AFK06210.1, AFK06211.1, AFK07961.1, AFK07962.1, AFK08153.1
Mixed, incl. C-type lectin fold, and Domain of unknown function DUF1214: AFK05874.1, AFK05929.1, AFK05930.1, AFK05997.1, AFK06460.1, AFK07265.1, AFK07349.1, AFK07350.1, AFK07412.1, AFK07413.1, AFK07604.1, AFK07605.1, AFK07606.1, AFK07607.1, AFK07664.1, AFK07905.1, AFK07992.1, AFK07997.1, AFK07998.1, AFK08000.1, AFK08001.1, AFK08066.1, AFK08067.1, AFK08068.1, AFK08125.1
Mixed, incl. C-type lectin fold, and Domain of unknown function DUF1214: AFK05874.1, AFK05929.1, AFK05930.1, AFK05997.1, AFK07265.1, AFK07349.1, AFK07350.1, AFK07412.1, AFK07413.1, AFK07905.1, AFK07992.1, AFK08001.1, AFK08066.1, AFK08067.1, AFK08068.1, AFK08125.1
Sulfuric ester hydrolase activity, and Domain of unknown function DUF1214: AFK07265.1, AFK07349.1, AFK07350.1, AFK07412.1, AFK07413.1, AFK07905.1
C-type lectin fold, and Protein kinase-like domain superfamily: AFK05874.1, AFK05997.1, AFK08001.1, AFK08066.1, AFK08067.1, AFK08068.1
Mixed, incl. Carboxypeptidase, and Lipid degradation: AFK06460.1, AFK07604.1, AFK07605.1, AFK07606.1, AFK07607.1, AFK07664.1
Mixed, incl. Bacterial repeat domain, and Repeats in polycystic kidney disease 1 (PKD1) and other proteins: AFK05813.1, miaB, AFK05954.1, AFK05955.1, AFK05956.1, AFK05957.1, AFK05958.1, AFK05959.1, AFK05964.1, AFK05965.1, AFK06168.1, AFK06169.1, AFK06679.1, AFK06680.1, AFK06681.1, AFK06848.1, AFK06863.1, AFK06864.1, AFK06865.1, AFK06920.1, AFK07048.1, AFK07719.1, AFK07758.1, mscL, AFK07785.1, AFK07786.1, AFK07787.1, AFK07976.1, AFK07977.1, AFK07979.1, AFK08108.1, AFK08122.1, AFK08173.1, AFK08174.1
Mixed, incl. Bacterial repeat domain, and Repeats in polycystic kidney disease 1 (PKD1) and other proteins: AFK05813.1, miaB, AFK05954.1, AFK05955.1, AFK05956.1, AFK05957.1, AFK05958.1, AFK05959.1, AFK05964.1, AFK05965.1, AFK06168.1, AFK06169.1, AFK06863.1, AFK06864.1, AFK06865.1, AFK06920.1, AFK07048.1, AFK07719.1, AFK07758.1, AFK07785.1, AFK07786.1, AFK07787.1, AFK07976.1, AFK07977.1, AFK07979.1, AFK08108.1, AFK08122.1, AFK08173.1, AFK08174.1
Mixed, incl. Subtilase family, and Repeats in polycystic kidney disease 1 (PKD1) and other proteins: AFK05813.1, AFK06168.1, AFK06169.1, AFK06863.1, AFK06864.1, AFK06865.1, AFK06920.1, AFK07048.1, AFK07719.1, AFK07758.1, AFK07785.1, AFK07786.1, AFK07787.1, AFK07976.1, AFK07977.1, AFK08173.1, AFK08174.1
Mixed, incl. Subtilase family, and Repeats in polycystic kidney disease 1 (PKD1) and other proteins: AFK05813.1, AFK06168.1, AFK06169.1, AFK06863.1, AFK06864.1, AFK06865.1, AFK07048.1, AFK07719.1, AFK07758.1, AFK07976.1, AFK07977.1
Subtilase family, and Repeats in polycystic kidney disease 1 (PKD1) and other proteins: AFK05813.1, AFK06168.1, AFK06169.1, AFK07048.1, AFK07719.1, AFK07758.1
Mixed, incl. Bacterial repeat domain, and SGNH hydrolase superfamily: miaB, AFK05954.1, AFK05955.1, AFK05956.1, AFK05957.1, AFK05958.1, AFK05959.1, AFK05964.1, AFK05965.1, AFK07979.1, AFK08108.1, AFK08122.1
Tyrosinase activity, and Dockerin domain superfamily: AFK05955.1, AFK05956.1, AFK05957.1, AFK05958.1, AFK05959.1
SGNH hydrolase superfamily, and Bacterial repeat domain: AFK05964.1, AFK05965.1, AFK07979.1, AFK08108.1, AFK08122.1
Mixed, incl. Ion channel, and tryptophan-tRNA ligase activity: AFK06679.1, AFK06680.1, AFK06681.1, AFK06848.1, mscL
Mixed, incl. Acetyltransferase (GNAT) domain, and Aminoacyl-tRNA editing domain: AFK07133.1, AFK07825.1, AFK08028.1, AFK08055.1, AFK08253.1, AFK08254.1
Mixed, incl. Protein folding, and Peroxidase: AFK05789.1, AFK05826.1, AFK05967.1, AFK06280.1, AFK06281.1, clpX, clpP, AFK07057.1, AFK07112.1, dnaJ, grpE, AFK07400.1, msrA, AFK07637.1, AFK07705.1, AFK07706.1, dnaK, AFK07760.1, groS, groL, AFK07963.1, AFK07973.1, AFK07974.1
Uncharacterized: AFK07666.1, AFK07667.1, AFK07668.1, AFK07669.1, AFK07670.1
Mixed, incl. Protein folding, and Peroxidase: AFK05826.1, AFK05967.1, clpX, clpP, AFK07057.1, AFK07112.1, dnaJ, grpE, msrA, AFK07637.1, AFK07705.1, AFK07706.1, dnaK, AFK07760.1, groS, groL, AFK07973.1, AFK07974.1
